Coenzyme metabolism > tetrahydrofolate metabolism > p-aminobenzoate biosynthesis
Physcomitrium patens, MapMan bin assignment (MapMan store resource 542)

Identifier: 7.5.1
Parent bin: Coenzyme metabolism > tetrahydrofolate metabolism
Child terms with annotated genes: Coenzyme metabolism > tetrahydrofolate metabolism > p-aminobenzoate biosynthesis > aminodeoxychorismate synthase (1); Coenzyme metabolism > tetrahydrofolate metabolism > p-aminobenzoate biosynthesis > aminodeoxychorismate lyase (3)

Coenzyme metabolism > tetrahydrofolate metabolism > p-aminobenzoate biosynthesis > aminodeoxychorismate synthase (1):
- pp3c26_2070v3.1

Coenzyme metabolism > tetrahydrofolate metabolism > p-aminobenzoate biosynthesis > aminodeoxychorismate lyase (3):
pp3c4_31240v3.1, pp3c7_15160v3.1, pp3c2_23040v3.1
